Folate biosynthesis - Coprobacter fastidiosus
KEGG pathway cfas00790
Organism: Coprobacter fastidiosus (Prokaryotes > Bacteria > Bacteroidota > Coprobacter)
Genes are placed on KEGG's reference pathway by orthology. The organism may not use every step.
Class: Metabolism > Metabolism of cofactors and vitamins

Tetrahydrofolate biosynthesis, GTP => THF (module M00126, complete in this genome)
1) GTP => Formamidopyrimidine nucleoside triphosphate. GTP + H2O <=> Formamidopyrimidine nucleoside triphosphate (R00428, EC 3.5.4.16). Catalysed by GTP cyclohydrolase IA: folE (Cfast33896_26260).
2) Formamidopyrimidine nucleoside triphosphate => 2,5-Diaminopyrimidine nucleoside triphosphate. Formamidopyrimidine nucleoside triphosphate + H2O <=> 2,5-Diaminopyrimidine nucleoside triphosphate + Formate (R05046, EC 3.5.4.16). Catalysed by GTP cyclohydrolase IA: folE.
3) 2,5-Diaminopyrimidine nucleoside triphosphate <=> 2,5-Diamino-6-(5'-triphosphoryl-3',4'-trihydroxy-2'-oxopentyl)-amino-4-oxopyrimidine (R05048, EC 3.5.4.16). Catalysed by GTP cyclohydrolase IA: folE.
4) 2,5-Diamino-6-(5'-triphosphoryl-3',4'-trihydroxy-2'-oxopentyl)-amino-4-oxopyrimidine => 7,8-Dihydroneopterin 3'-triphosphate. 7,8-Dihydroneopterin 3'-triphosphate + H2O <=> 2,5-Diamino-6-(5'-triphosphoryl-3',4'-trihydroxy-2'-oxopentyl)-amino-4-oxopyrimidine (R04639, EC 3.5.4.16). Catalysed by GTP cyclohydrolase IA: folE.
5) 7,8-Dihydroneopterin 3'-triphosphate => Dihydroneopterin phosphate. Reaction R04638. No gene is listed for this step.
6) Dihydroneopterin phosphate => 7,8-Dihydroneopterin. Reaction R04621. No gene is listed for this step.
Alternative to steps 5-6: 7,8-Dihydroneopterin 3'-triphosphate => 7,8-Dihydroneopterin. 7,8-Dihydroneopterin 3'-triphosphate + 3 H2O <=> 7,8-Dihydroneopterin + 3 Orthophosphate (R04620, EC 3.1.3.1). Catalysed by alkaline phosphatase: Cfast33896_11210.
7) 7,8-Dihydroneopterin => 6-(Hydroxymethyl)-7,8-dihydropterin. 7,8-Dihydroneopterin <=> Glycolaldehyde + 6-(Hydroxymethyl)-7,8-dihydropterin (R03504, EC 4.1.2.25). Catalysed by 7,8-dihydroneopterin aldolase/epimerase/oxygenase: folB (Cfast33896_11330).
8) 6-(Hydroxymethyl)-7,8-dihydropterin => 6-Hydroxymethyl-7,8-dihydropterin diphosphate. ATP + 6-(Hydroxymethyl)-7,8-dihydropterin <=> AMP + 6-Hydroxymethyl-7,8-dihydropterin diphosphate (R03503, EC 2.7.6.3). Catalysed by 2-amino-4-hydroxy-6-hydroxymethyldihydropteridine diphosphokinase: Cfast33896_26010, folK (Cfast33896_17590).
9) From the product of step 7: 6-(Hydroxymethyl)-7,8-dihydropterin => Dihydropteroate. 6-(Hydroxymethyl)-7,8-dihydropterin + 4-Aminobenzoate <=> Dihydropteroate + H2O (R03066, EC 2.5.1.15). Catalysed by dihydropteroate synthase: folP (Cfast33896_20310).
10) From the product of step 8: 6-Hydroxymethyl-7,8-dihydropterin diphosphate => Dihydropteroate. 6-Hydroxymethyl-7,8-dihydropterin diphosphate + 4-Aminobenzoate <=> Diphosphate + Dihydropteroate (R03067, EC 2.5.1.15). Catalysed by dihydropteroate synthase: folP.
11) Dihydropteroate => Dihydrofolate. ATP + Dihydropteroate + L-Glutamate <=> ADP + Orthophosphate + Dihydrofolate (R02237, EC 6.3.2.12, 6.3.2.17). Catalysed by dihydrofolate synthase / folylpolyglutamate synthase: Cfast33896_07330.
12) Dihydrofolate <=> Tetrahydrofolate. Tetrahydrofolate + NAD+ <=> Dihydrofolate + NADH + H+ (R00936, EC 1.5.1.3). Catalysed by dihydrofolate reductase: Cfast33896_23560. Alternatively: Tetrahydrofolate + NADP+ <=> Dihydrofolate + NADPH + H+ (R00939, EC 1.5.1.3). Catalysed by dihydrofolate reductase: Cfast33896_23560.

PreQ1 biosynthesis, GTP => 7-Aminomethyl-7-deazaguanine (module M00988, complete in this genome)
1) GTP => Formamidopyrimidine nucleoside triphosphate. Reaction R00428 (folE), as in step 1 of module M00126.
2) Formamidopyrimidine nucleoside triphosphate => 2,5-Diaminopyrimidine nucleoside triphosphate. Reaction R05046 (folE), as in step 2 of module M00126.
3) 2,5-Diaminopyrimidine nucleoside triphosphate => 2,5-Diamino-6-(5'-triphosphoryl-3',4'-trihydroxy-2'-oxopentyl)-amino-4-oxopyrimidine. Reaction R05048 (folE), as in step 3 of module M00126.
4) 2,5-Diamino-6-(5'-triphosphoryl-3',4'-trihydroxy-2'-oxopentyl)-amino-4-oxopyrimidine => 7,8-Dihydroneopterin 3'-triphosphate. Reaction R04639 (folE), as in step 4 of module M00126.
5) 7,8-Dihydroneopterin 3'-triphosphate => 6-Carboxy-5,6,7,8-tetrahydropterin. 7,8-Dihydroneopterin 3'-triphosphate + H2O <=> 6-Carboxy-5,6,7,8-tetrahydropterin + Acetaldehyde + Triphosphate (R09959, EC 4.1.2.50). Catalysed by 6-pyruvoyltetrahydropterin/6-carboxytetrahydropterin synthase: Cfast33896_04160.
6) 6-Carboxy-5,6,7,8-tetrahydropterin => 7-Carboxy-7-carbaguanine. 6-Carboxy-5,6,7,8-tetrahydropterin <=> 7-Carboxy-7-carbaguanine + Ammonia (R10002, EC 4.3.99.3). Catalysed by 7-carboxy-7-deazaguanine synthase: Cfast33896_04150.
7) 7-Carboxy-7-carbaguanine => 7-Cyano-7-carbaguanine. 2 ATP + Ammonia + 7-Carboxy-7-carbaguanine <=> 2 AMP + 2 Diphosphate + 7-Cyano-7-carbaguanine (R09978, EC 6.3.4.20). Catalysed by 7-cyano-7-deazaguanine synthase: queC (Cfast33896_14920).
8) 7-Cyano-7-carbaguanine => 7-Aminomethyl-7-carbaguanine. 7-Aminomethyl-7-carbaguanine + 2 NADP+ <=> 7-Cyano-7-carbaguanine + 2 NADPH + 2 H+ (R07605, EC 1.7.1.13). Catalysed by 7-cyano-7-deazaguanine reductase: queF (Cfast33896_21740).

Further reactions
GTP => 2,5-Diamino-6-(5-phospho-D-ribosylamino)pyrimidin-4(3H)-one. GTP + 4 H2O <=> Formate + 2,5-Diamino-6-(5-phospho-D-ribosylamino)pyrimidin-4(3H)-one + 2 Orthophosphate (R00425, EC 3.5.4.25). Catalysed by 3,4-dihydroxy 2-butanone 4-phosphate synthase / GTP cyclohydrolase II: Cfast33896_22600.
7,8-Dihydroneopterin 3'-triphosphate => 6-Pyruvoyltetrahydropterin. 7,8-Dihydroneopterin 3'-triphosphate <=> 6-Pyruvoyltetrahydropterin + Triphosphate (R04286, EC 4.2.3.12). Catalysed by 6-pyruvoyltetrahydropterin/6-carboxytetrahydropterin synthase: Cfast33896_04160.
7,8-Dihydroneopterin => 7,8-Dihydroxanthopterin. 7,8-Dihydroneopterin + Oxygen <=> 7,8-Dihydroxanthopterin + Formate + Glycolaldehyde (R11037, EC 1.13.11.81). Catalysed by 7,8-dihydroneopterin aldolase/epimerase/oxygenase: folB.
7,8-Dihydroneopterin <=> 7,8-Dihydromonapterin (R11073, EC 5.1.99.8). Catalysed by 7,8-dihydroneopterin aldolase/epimerase/oxygenase: folB.
Dihydrofolate <=> Folate. Dihydrofolate + NAD+ <=> Folate + NADH + H+ (R02235, EC 1.5.1.3). Catalysed by dihydrofolate reductase: Cfast33896_23560.
Folate => Tetrahydrofolate. Tetrahydrofolate + 2 NAD+ <=> Folate + 2 NADH + 2 H+ (R00937, EC 1.5.1.3). Catalysed by dihydrofolate reductase: Cfast33896_23560.
Tetrahydrofolate <=> THF-L-glutamate. ATP + Tetrahydrofolate + L-Glutamate <=> ADP + Orthophosphate + THF-L-glutamate (R00942, EC 6.3.2.17). Catalysed by dihydrofolate synthase / folylpolyglutamate synthase: Cfast33896_07330.
Folate => Tetrahydrofolate. Tetrahydrofolate + 2 NADP+ <=> Folate + 2 NADPH + 2 H+ (R00940, EC 1.5.1.3). Catalysed by dihydrofolate reductase: Cfast33896_23560.
Dihydrofolate <=> Folate. Dihydrofolate + NADP+ <=> Folate + NADPH + H+ (R02236, EC 1.5.1.3). Catalysed by dihydrofolate reductase: Cfast33896_23560.
7,8-Dihydrobiopterin => Tetrahydrobiopterin. Tetrahydrobiopterin + NADP+ <=> 7,8-Dihydrobiopterin + NADPH + H+ (R11765, EC 1.5.1.3). Catalysed by dihydrofolate reductase: Cfast33896_23560.
Chorismate => 4-Amino-4-deoxychorismate. Chorismate + L-Glutamine <=> 4-Amino-4-deoxychorismate + L-Glutamate (R01716, EC 2.6.1.85). Catalysed by para-aminobenzoate synthetase component I: Cfast33896_20550.
4-Amino-4-deoxychorismate => 4-Aminobenzoate. 4-Amino-4-deoxychorismate <=> 4-Aminobenzoate + Pyruvate (R05553, EC 4.1.3.38). Catalysed by 4-amino-4-deoxychorismate lyase: Cfast33896_20540.
THF-polyglutamate <=> THF-polyglutamate. ATP + THF-polyglutamate(n) + L-Glutamate <=> ADP + Orthophosphate + THF-polyglutamate(n+1) (R04241, EC 6.3.2.17). Catalysed by dihydrofolate synthase / folylpolyglutamate synthase: Cfast33896_07330.

Compounds on the reference map, across all species
GTP; Tetrahydrofolate; 5-Phospho-alpha-D-ribose 1-diphosphate; 4-Hydroxybenzoate; Chorismate; Glycolaldehyde; Dihydrobiopterin; Tetrahydrobiopterin; Dihydrofolate; Folate; 4-Aminobenzoate; Sepiapterin; Dihydropteroate; 5,6,7,8-Tetrahydromethanopterin; 6-(Hydroxymethyl)-7,8-dihydropterin; 2,5-Diamino-6-(5-phospho-D-ribosylamino)pyrimidin-4(3H)-one; Pyrimidodiazepine; 7,8-Dihydrobiopterin; THF-polyglutamate; 6-Pyruvoyltetrahydropterin; 6-Lactoyl-5,6,7,8-tetrahydropterin; 6-Hydroxymethyl-7,8-dihydropterin diphosphate; 7,8-Dihydroneopterin; 7,8-Dihydroneopterin 3'-triphosphate; Formamidopyrimidine nucleoside triphosphate; 2,5-Diaminopyrimidine nucleoside triphosphate; Molybdopterin; Dihydroneopterin phosphate; Neopterin; 7,8-Dihydromethanopterin; 2,5-Diamino-6-(5'-triphosphoryl-3',4'-trihydroxy-2'-oxopentyl)-amino-4-oxopyrimidine; Biopterin; THF-L-glutamate; 4-Amino-4-deoxychorismate; 4a-Hydroxytetrahydrobiopterin; 7-Cyano-7-carbaguanine; 7-Aminomethyl-7-carbaguanine; Molybdoenzyme molybdenum cofactor; Precursor Z; Tetrahydrosarcinapterin; Adenylated molybdopterin; Guanylyl molybdenum cofactor; 6-Carboxy-5,6,7,8-tetrahydropterin; 7-Carboxy-7-carbaguanine; L-threo-Tetrahydrobiopterin; 4-(beta-D-Ribofuranosyl)aniline 5'-phosphate; N-[(7,8-Dihydropterin-6-yl)methyl]-4-(beta-D-ribofuranosyl)aniline 5'-phosphate; 7,8-Dihydroneopterin 2'-phosphate; 7,8-Dihydroneopterin 2',3'-cyclic phosphate; 5,6,7,8-Tetrahydromonapterin; 7,8-Dihydromonapterin; 7,8-Dihydroxanthopterin; 7,8-Dihydromonapterin 3'-triphosphate; 4-(beta-D-Ribofuranosyl)phenol 5'-phosphate; (8S)-3',8-Cyclo-7,8-dihydroguanosine 5'-triphosphate; Cytidylyl molybdenum cofactor; Thio-molybdenum cofactor; 6-(1'-Hydroxy-2'-oxopropyl)-tetrahydropterin

Modules complete in this genome
Tetrahydrofolate biosynthesis, GTP => THF (M00126)
PreQ1 biosynthesis, GTP => 7-Aminomethyl-7-deazaguanine (M00988)

Related pathways
Purine metabolism; Benzoate degradation; Phenylalanine, tyrosine and tryptophan biosynthesis; One carbon pool by folate; Methane metabolism
